Solute transport > carrier-mediated transport > CDF superfamily > CaCA family > cation:calcium cation exchanger (CCX)
Lonicera japonica, MapMan bin assignment (PLAZA 5.0)

Identifier: 24.2.9.1.2
Parent bin: Solute transport > carrier-mediated transport > CDF superfamily > CaCA family

Genes assigned to this bin (4):
Lj5C35T4 Lj9A684G47 Lj1P1072T17 Lj4P914T15
